TCA cycle in Granulibacter bethesdensis CGDNIH1

Genome GCF_000014285.2 (Alphaproteobacteria); 13 of 16 orthologous groups present.

- GltA, Citrate synthase (COG0372; EC 2.3.3.16): GBCGDNIH1_RS16955 (WP_011631603.1, 434 aa)
  oxaloacetate + acetyl-CoA + H2O = citrate + CoA + H(+)
- AcnA, Aconitase A (COG1048; EC 4.2.1.3): GBCGDNIH1_RS14450 (WP_011631112.1, 897 aa)
  citrate = D-threo-isocitrate
- Icd, Isocitrate dehydrogenase (COG0538; EC 1.1.1.42): GBCGDNIH1_RS19370 (WP_011632073.1, 404 aa)
  D-threo-isocitrate + NADP(+) = 2-oxoglutarate + CO2 + NADPH
- LeuB, Isocitrate dehydrogenase (COG0473; EC 1.1.1.42): GBCGDNIH1_RS20900 (WP_025318718.1, 369 aa), GBCGDNIH1_RS22770 (WP_025318508.1, 342 aa)
  D-threo-isocitrate + NADP(+) = 2-oxoglutarate + CO2 + NADPH
- SucA, 2-oxoglutarate dehydrogenase complex, dehydrogenase (E1) component (COG0567; EC 1.2.4.2): GBCGDNIH1_RS22855 (WP_011632768.1, 963 aa)
  N(6)-[(R)-lipoyl]-L-lysyl-[protein] + 2-oxoglutarate + H(+) = N(6)-[(R)-S(8)-succinyldihydrolipoyl]-L-lysyl-[protein] + CO2
- SucD, Succinyl-CoA synthetase, alpha subunit (COG0074; EC 6.2.1.5): GBCGDNIH1_RS07950 (WP_011630761.1, 298 aa), GBCGDNIH1_RS22860 (WP_011632769.1, 291 aa)
  succinate + ATP + CoA = succinyl-CoA + ADP + phosphate
- SucC, Succinyl-CoA synthetase, beta subunit (COG0045; EC 6.2.1.5): GBCGDNIH1_RS07910 (WP_011630760.1, 389 aa), GBCGDNIH1_RS22865 (WP_011632770.1, 398 aa)
  succinate + ATP + CoA = succinyl-CoA + ADP + phosphate
- SdhA, Succinate dehydrogenase, flavoprotein subunit (COG1053; EC 1.3.5.1): GBCGDNIH1_RS22905 (WP_011632778.1, 603 aa)
  a quinone + succinate = fumarate + a quinol
- SdhB/FrdB, Succinate dehydrogenase, Fe-S protein subunit (COG0479; EC 1.3.5.1): GBCGDNIH1_RS22900 (WP_025287391.1, 260 aa)
  a quinone + succinate = fumarate + a quinol
- TtdA, Fumarate hydratase class I, N-terminal domain (COG1951; EC 4.2.1.2): GBCGDNIH1_RS21550 (WP_011632507.1, 550 aa)
  (S)-malate = fumarate + H2O
- FumA, Fumarate hydratase class I, C-terminal domain (COG1838; EC 4.2.1.2): GBCGDNIH1_RS21550 (WP_011632507.1, 550 aa)
  (S)-malate = fumarate + H2O
- FumC, Fumarase hydratase, class II (COG0114; EC 4.2.1.2): GBCGDNIH1_RS17710 (WP_025319060.1, 491 aa)
  (S)-malate = fumarate + H2O
- Mdh, Malate dehydrogenase (COG0039; EC 1.1.1.37): GBCGDNIH1_RS22870 (WP_025318500.1, 317 aa)
  (S)-malate + NAD(+) = oxaloacetate + NADH + H(+)
Not found in this genome: AcnB (COG1049), IcdM (COG2838), AllD (COG2055)
